# Nucleotide excision repair - Solibaculum mannosilyticum
KEGG pathway sman03420
Organism: Solibaculum mannosilyticum (Prokaryotes > Bacteria > Clostridia > Solibaculum)
The steps and any description are KEGG's general ones. This genome's genes are matched to them by orthology.
Only part of this genome's gene assignments is listed here.
Class: Genetic Information Processing > Replication and repair

Genes
- ligA1 (C12CBH8_03400): DNA ligase (NAD+) [K01972; EC 6.5.1.2]
- ligA (C12CBH8_10790): DNA ligase (NAD+) [K01972; EC 6.5.1.2]
- polA (C12CBH8_22590): DNA polymerase I [K02335; EC 2.7.7.7]
- pcrA (C12CBH8_06180): ATP-dependent DNA helicase UvrD/PcrA/SRS2 [K03657; EC 5.6.2.4]
- uvrB (C12CBH8_10900): excinuclease ABC subunit B [K03702]
- uvrC (C12CBH8_06550): excinuclease ABC subunit C [K03703]
- mfd (C12CBH8_01200): transcription-repair coupling factor (superfamily II helicase) [K03723; EC 5.6.2.4]
